Fatty acid biosynthesis in Arthrobacter globiformis NBRC 12137

Class: Lipid metabolism. Proteins placed by automatic annotation (unreviewed entries).

Member: beta-ketoacyl-[acyl-carrier-protein] synthase III (EC 2.3.1.180). Genes: fabH (ARGLB_111_00500, H0QTI7)
  malonyl-[ACP] + acetyl-CoA + H(+) = 3-oxobutanoyl-[ACP] + CO2 + CoA [RHEA:12080]
Member: beta-ketoacyl-[acyl-carrier-protein] synthase I (EC 2.3.1.41); beta-ketoacyl-[acyl-carrier-protein] synthase II (EC 2.3.1.179). Genes: fabF (ARGLB_111_00480, H0QTI5)
  a fatty acyl-[ACP] + malonyl-[ACP] + H(+) = a 3-oxoacyl-[ACP] + holo-[ACP] + CO2 [RHEA:22836]
  (9Z)-hexadecenoyl-[ACP] + malonyl-[ACP] + H(+) = 3-oxo-(11Z)-octadecenoyl-[ACP] + holo-[ACP] + CO2 [RHEA:55040]
Other members. Genes: acpP (ARGLB_111_00490, H0QTI6)
